Glycerophospholipid metabolism in Cohnella candida

Class: Membrane lipid metabolism. Proteins placed by automatic annotation (unreviewed entries).

Member: glycerol-3-phosphate dehydrogenase [NAD(P)(+)] (EC 1.1.1.94); glycerol-3-phosphate dehydrogenase (NAD(+)) (EC 1.1.1.8). Genes: gpsA (EAV92_09280, A0A3G3JY09)
  sn-glycerol 3-phosphate + NAD(+) = dihydroxyacetone phosphate + NADH + H(+) [RHEA:11092]
  sn-glycerol 3-phosphate + NADP(+) = dihydroxyacetone phosphate + NADPH + H(+) [RHEA:11096]
Member: heptaprenylglyceryl phosphate synthase (EC 2.5.1.n9). Genes: pcrB (EAV92_16890, A0A3G3K2T4)
  sn-glycerol 1-phosphate + all-trans-heptaprenyl diphosphate = 3-heptaprenyl-sn-glycero-1-phosphate + diphosphate [RHEA:33495]
